Organism: Arabidopsis thaliana
Source: MapMan bin assignment (MapMan store resource 532)

Genes assigned to this bin (1):
- PSY1R (Leucine-rich receptor-like protein kinase family protein)

MapMan bin: Phytohormone action > signalling peptides > NCRP (non-cysteine-rich-peptide) category > PSY-peptide activity > PSY peptide receptor (PSY-R)
Identifier: 11.10.1.13.2
Parent bin: Phytohormone action > signalling peptides > NCRP (non-cysteine-rich-peptide) category > PSY-peptide activity
